# Cytoskeleton organisation > microtubular network > Kinesin microtubule-based motor protein activities > motor protein (Kinesin-U)

Organism: Cucumis sativus
Source: MapMan bin assignment (MapMan store resource 536)

Genes assigned to this bin (3):
- csav3_3g009580
- csav3_5g003600
- csav3_6g036700

Identifier: 20.1.3.13
Parent bin: Cytoskeleton organisation > microtubular network > Kinesin microtubule-based motor protein activities
